Pathway: Aminobenzoate degradation - Microbacterium azadirachtae
KEGG pathway maza00627
Organism: Microbacterium azadirachtae (Prokaryotes > Bacteria > Actinomycetota > Microbacterium)
Genes are placed on KEGG's reference pathway by orthology. The organism may not use every step.
Class: Metabolism > Xenobiotics biodegradation and metabolism

[Reactions]
- 4-Hydroxybenzaldehyde => 4-Hydroxybenzoate. 4-Hydroxybenzaldehyde + NAD+ + H2O <=> 4-Hydroxybenzoate + NADH + H+ (R01293, EC 1.2.1.28). Catalysed by benzaldehyde dehydrogenase (NAD): NFX31_14550.
- Benzaldehyde => Benzoate. Benzaldehyde + NAD+ + H2O <=> Benzoate + NADH + H+ (R01419, EC 1.2.1.28). Catalysed by benzaldehyde dehydrogenase (NAD): NFX31_14550.
- Phenol => Catechol. Phenol + Oxygen + NADPH + H+ <=> Catechol + NADP+ + H2O (R00815, EC 1.14.13.7). Catalysed by phenol 2-monooxygenase (NADPH): NFX31_04480.
- Crotonoyl-CoA => (S)-3-Hydroxybutanoyl-CoA. (S)-3-Hydroxybutanoyl-CoA <=> Crotonoyl-CoA + H2O (R03026, EC 4.2.1.17). Catalysed by enoyl-CoA hydratase: NFX31_14865.
- Benzamide => Benzoate. Benzamide + H2O <=> Benzoate + Ammonia (R05590, EC 3.5.1.4). Catalysed by amidase: NFX31_12715, NFX31_14105, NFX31_14350.
